Thymidylate biosynthesis in Paludibaculum fermentans P105

Genome GCF_015277775.1 (Acidobacteriota); 3 of 7 orthologous groups present.

- Dut, dUTP pyrophosphatase (dUTPase) (COG0756; EC 3.6.1.23): IRI77_RS26835 (WP_194448067.1, 143 aa)
  dUTP + H2O = dUMP + diphosphate + H(+)
- ThyX, Thymidylate synthase, FAD-dependent (COG1351; EC 2.1.1.148): IRI77_RS26840 (WP_228486334.1, 470 aa)
  dUMP + (6R)-5,10-methylene-5,6,7,8-tetrahydrofolate + NADPH + H(+) = dTMP + (6S)-5,6,7,8-tetrahydrofolate + NADP(+)
- Tmk, Thymidylate kinase (COG0125; EC 2.7.4.9): IRI77_RS07060 (WP_228486634.1, 218 aa)
  dTMP + ATP = dTDP + ADP
Not found in this genome: NrdD (COG1328), Dcd (COG0717), Dut2 (COG4508), ThyA (COG0207)
